# Seita.9G054400 targets

Organism: Setaria italica
Source: PlantRegMap
Method: promoter motif matches that lie in conserved elements or pass the FunTFBS conservation filter

Targets with a functional binding site (FunTFBS) (5):
Seita.3G247000, Seita.3G264700, Seita.2G022900, Seita.1G329500, Seita.1G359900

Targets with a motif in a conserved element (23):
Seita.1G117300, Seita.1G329400, Seita.2G235700, Seita.3G073700, Seita.3G100800, Seita.3G283600, Seita.3G287500, Seita.5G348400, Seita.5G359000, Seita.5G374100, Seita.5G402500, Seita.5G411100, Seita.7G095100, Seita.7G154800, Seita.7G330300, Seita.9G000300, Seita.9G107100, Seita.9G281300, Seita.9G326100, Seita.9G443400, Seita.9G505500, Seita.J016700, Seita.J019600
